Organism: Oryza sativa Japonica Group
Source: PlantRegMap

Genes with the motif in their promoter (440):
LOC_Os03g02140, LOC_Os07g40770, LOC_Os06g30290, LOC_Os06g36440, LOC_Os04g55970, LOC_Os05g02754, LOC_Os03g44260, LOC_Os07g43230, LOC_Os02g30700, LOC_Os11g36920, LOC_Os04g29224, LOC_Os01g36250, LOC_Os12g23460, LOC_Os08g13930, LOC_Os01g36260, LOC_Os04g07870, LOC_Os10g34409, LOC_Os07g02570, LOC_Os01g56670, LOC_Os01g49450, LOC_Os08g45160, LOC_Os11g26010, LOC_Os08g36680, LOC_Os05g23750, LOC_Os03g28950,
LOC_Os10g20730, LOC_Os06g11970, LOC_Os11g24020, LOC_Os07g03220, LOC_Os10g05990, LOC_Os06g45640, LOC_Os12g41400, LOC_Os01g09580, LOC_Os07g30530, LOC_Os07g31360, LOC_Os04g01820, LOC_Os08g24790, LOC_Os04g56910, LOC_Os06g45330, LOC_Os06g10430, LOC_Os05g08260, LOC_Os02g44920, LOC_Os11g39430, LOC_Os06g27960, LOC_Os08g36280, LOC_Os04g24180, LOC_Os12g16010, LOC_Os01g50180, LOC_Os08g10550, LOC_Os04g13630,
LOC_Os01g07700, LOC_Os07g09580, LOC_Os08g23140, LOC_Os10g20710, LOC_Os11g18100, LOC_Os08g25460, LOC_Os10g14130, LOC_Os09g07280, LOC_Os09g04810, LOC_Os03g09110, LOC_Os02g19330, LOC_Os10g10030, LOC_Os05g42420, LOC_Os07g03910, LOC_Os01g13600, LOC_Os12g23200, LOC_Os01g02884, LOC_Os12g39760, LOC_Os01g66900, LOC_Os03g45140, LOC_Os07g09370, LOC_Os11g07740, LOC_Os01g12200, LOC_Os04g28500, LOC_Os02g58490,
LOC_Os11g36360, LOC_Os04g05610, LOC_Os11g36350, LOC_Os05g02130, LOC_Os01g20204, LOC_Os11g35000, LOC_Os10g06950, LOC_Os01g25710, LOC_Os05g46300, LOC_Os01g65130, LOC_Os01g63170, LOC_Os05g13840, LOC_Os02g07320, LOC_Os08g07260, LOC_Os05g31160, LOC_Os09g17890, LOC_Os05g39030, LOC_Os05g30180, LOC_Os09g02710, LOC_Os04g23650, LOC_Os07g48130, LOC_Os10g11740, LOC_Os06g25680, LOC_Os01g36270, LOC_Os02g42180,
LOC_Os09g36982, LOC_Os08g43270, LOC_Os06g23570, LOC_Os01g07060, LOC_Os08g44200, LOC_Os05g44290, LOC_Os11g47570, LOC_Os02g43314, LOC_Os02g45850, LOC_Os10g27010, LOC_Os06g15779, LOC_Os06g03682, LOC_Os08g08592, LOC_Os01g31020, LOC_Os06g20250, LOC_Os08g32830, LOC_Os12g14880, LOC_Os01g24310, LOC_Os10g35290, LOC_Os11g31050, LOC_Os09g27710, LOC_Os05g24630, LOC_Os08g19640, LOC_Os02g08210, LOC_Os10g40890,
LOC_Os04g44300, LOC_Os02g42670, LOC_Os04g59060, LOC_Os11g10434, LOC_Os10g29590, LOC_Os04g49480, LOC_Os08g24660, LOC_Os10g34010, LOC_Os03g04630, LOC_Os01g51920, LOC_Os03g29490, LOC_Os03g20200, LOC_Os07g32640, LOC_Os04g42920, LOC_Os12g07430, LOC_Os07g06670, LOC_Os07g38900, LOC_Os12g26010, LOC_Os07g12720, LOC_Os10g21600, LOC_Os12g05310, LOC_Os01g07850, LOC_Os03g29360, LOC_Os02g03510, LOC_Os07g35610,
LOC_Os08g11270, LOC_Os02g36220, LOC_Os02g39050, LOC_Os09g15700, LOC_Os12g17690, LOC_Os10g06100, LOC_Os03g55260, LOC_Os04g43164, LOC_Os04g33330, LOC_Os12g05730, LOC_Os03g37890, HKT1;3, LOC_Os05g03590, LOC_Os05g34610, LOC_Os04g11930, LOC_Os01g02870, LOC_Os02g46740, LOC_Os01g40910, LOC_Os02g04090, LOC_Os05g20790, LOC_Os12g10970, LOC_Os04g26230, LOC_Os01g23144, LOC_Os07g01030, LOC_Os10g12270,
LOC_Os02g36560, LOC_Os05g35390, LOC_Os02g42360, LOC_Os03g36534, LOC_Os07g26860, LOC_Os11g13940, LOC_Os07g43240, LOC_Os01g07530, LOC_Os01g04030, LOC_Os03g59170, LOC_Os08g10330, LOC_Os04g55555, LOC_Os04g16832, LOC_Os04g13620, LOC_Os06g32530, LOC_Os04g25150, LOC_Os10g21590, LOC_Os08g04910, LOC_Os05g06260, LOC_Os03g53350, LOC_Os04g23090, LOC_Os10g12548, LOC_Os07g10860, LOC_Os04g55650, LOC_Os11g39870,
LOC_Os12g17150, LOC_Os11g17080, LOC_Os11g24670, LOC_Os07g29580, LOC_Os01g25010, LOC_Os10g08570, LOC_Os08g40790, LOC_Os06g22460, LOC_Os12g28830, LOC_Os04g28310, LOC_Os03g04950, LOC_Os06g14240, LOC_Os09g35580, LOC_Os01g48339, LOC_Os04g12280, LOC_Os02g55180, LOC_Os05g25600, LOC_Os02g52950, LOC_Os01g58459, LOC_Os08g44970, LOC_Os04g49940, LOC_Os01g23930, LOC_Os06g43780, LOC_Os02g28490, LOC_Os02g43410,
LOC_Os11g34650, LOC_Os02g54940, LOC_Os12g23700, LOC_Os07g45910, LOC_Os12g12840, LOC_Os03g14160, LOC_Os04g38580, LOC_Os03g27080, LOC_Os11g27590, LOC_Os09g33870, LOC_Os07g29510, LOC_Os08g06190, LOC_Os12g37360, LOC_Os12g01620, LOC_Os01g70920, LOC_Os04g20390, LOC_Os01g08430, LOC_Os05g49470, LOC_Os01g21970, LOC_Os11g40100, LOC_Os07g09080, LOC_Os11g47970, LOC_Os07g08410, LOC_Os07g38720, LOC_Os09g19200,
LOC_Os08g37010, LOC_Os01g13480, LOC_Os04g59370, LOC_Os07g20230, LOC_Os04g22930, LOC_Os07g46940, LOC_Os01g27720, LOC_Os05g34330, LOC_Os03g43560, LOC_Os05g51580, LOC_Os06g33250, LOC_Os01g24320, LOC_Os08g13050, LOC_Os05g03972, LOC_Os02g45320, LOC_Os04g46740, LOC_Os06g37890, LOC_Os01g08120, LOC_Os01g33040, LOC_Os04g36900, LOC_Os02g55480, LOC_Os03g37610, LOC_Os02g19250, LOC_Os07g45660, LOC_Os06g04270,
LOC_Os06g10830, LOC_Os01g27590, LOC_Os09g26850, LOC_Os12g20420, LOC_Os06g35690, LOC_Os06g10850, LOC_Os01g35800, LOC_Os08g05400, LOC_Os01g23940, LOC_Os01g07080, LOC_Os01g24470, LOC_Os04g27034, LOC_Os04g01439, LOC_Os08g42230, LOC_Os06g08680, LOC_Os03g06370, LOC_Os02g03500, LOC_Os03g15300, LOC_Os08g26090, LOC_Os01g34240, LOC_Os12g06450, LOC_Os03g55920, LOC_Os10g12650, LOC_Os05g40160, LOC_Os07g15640,
LOC_Os05g48550, LOC_Os07g05120, LOC_Os12g04220, LOC_Os11g03730, LOC_Os07g04740, LOC_Os04g07470, LOC_Os01g44970, LOC_Os12g05040, LOC_Os07g45740, LOC_Os06g35010, LOC_Os03g03060, LOC_Os11g02810, LOC_Os08g24960, LOC_Os06g23750, LOC_Os01g33380, LOC_Os07g05110, LOC_Os07g31220, LOC_Os04g01960, LOC_Os04g26960, LOC_Os12g08760, LOC_Os01g65450, LOC_Os02g52850, LOC_Os05g39020, LOC_Os12g43500, LOC_Os03g25240,
LOC_Os11g45880, LOC_Os01g11300, LOC_Os03g48180, LOC_Os02g17470, LOC_Os05g39540, LOC_Os03g52284, LOC_Os08g15278, LOC_Os01g37420, LOC_Os08g02750, LOC_Os09g27140, LOC_Os09g36240, LOC_Os10g38150, LOC_Os02g21190, LOC_Os12g38850, LOC_Os05g39660, LOC_Os04g49090, LOC_Os04g56670, LOC_Os04g09604, LOC_Os10g35680, LOC_Os12g43510, LOC_Os11g38100, LOC_Os06g21260, LOC_Os09g24650, LOC_Os07g08970, LOC_Os02g39370,
LOC_Os08g40460, LOC_Os10g33200, LOC_Os02g49510, LOC_Os06g16590, LOC_Os01g34350, LOC_Os09g29520, LOC_Os01g41620, LOC_Os04g45080, LOC_Os01g60290, LOC_Os05g14260, LOC_Os02g32320, LOC_Os11g25220, LOC_Os08g04060, LOC_Os06g51320, LOC_Os06g31540, LOC_Os05g26564, LOC_Os07g05510, LOC_Os11g41500, LOC_Os11g13640, LOC_Os12g19030, LOC_Os04g29150, LOC_Os02g54140, LOC_Os11g47820, LOC_Os04g37850, LOC_Os01g38290,
LOC_Os03g57808, LOC_Os09g37520, LOC_Os03g05790, LOC_Os01g33950, LOC_Os09g28230, LOC_Os03g44900, LOC_Os05g22718, LOC_Os06g08820, LOC_Os03g62450, LOC_Os12g14160, LOC_Os04g14990, LOC_Os10g04050, LOC_Os03g14150, LOC_Os01g52650, LOC_Os10g10990, LOC_Os07g38950, LOC_Os04g28800, LOC_Os02g06010, LOC_Os09g10680, LOC_Os01g74280, LOC_Os09g39950, LOC_Os05g32720, LOC_Os07g20800, LOC_Os02g08220, AT9,
LOC_Os08g02440, LOC_Os01g51560, LOC_Os06g16660, LOC_Os08g20486, LOC_Os12g33956, LOC_Os12g23514, LOC_Os05g48640, LOC_Os05g01770, LOC_Os01g12550, LOC_Os04g02460, LOC_Os09g25890, LOC_Os10g39000, LOC_Os08g04330, LOC_Os02g16420, LOC_Os08g08084, LOC_Os03g22010, LOC_Os06g05520, LOC_Os04g22480, LOC_Os03g41750, LOC_Os11g40009, LOC_Os03g48430, LOC_Os01g58049, LOC_Os02g24660, LOC_Os10g38030, LOC_Os04g44610,
LOC_Os06g01700, LOC_Os02g48770, LOC_Os05g11060, LOC_Os04g03040, LOC_Os06g51524, LOC_Os01g12260, LOC_Os03g05260, LOC_Os12g40130, LOC_Os07g26110, LOC_Os02g24780, LOC_Os10g34970, LOC_Os01g20840, LOC_Os04g45630, LOC_Os11g30460, LOC_Os12g39160

Regulon: LOC_Os09g31438 targets
